Clusters of the STRING functional association network
Organism: Oryza sativa Japonica Group

Mixed, incl. Domain in TBC and LysM domain containing proteins, and Protein PHOX1-4: A0A0N7KES0, A0A0P0WTL2, A0A0P0XJ24, Q67VZ2_ORYSJ, Q69L44_ORYSJ, Q6K4Q1_ORYSJ, Q6Z0W7_ORYSJ, Q6Z6A4_ORYSJ, Q6Z7U2_ORYSJ, Q7XN01_ORYSJ, Q84Z95_ORYSJ
Calcium-dependent protein kinase activity, and EF-hand, calcium binding motif: A0A0P0VGS9, CPK25, CPK2, CPK22, Q7XZH3_ORYSJ
Mixed, incl. Protein PHOX1-4, and Domain in TBC and LysM domain containing proteins: A0A0P0XJ24, Q69L44_ORYSJ, Q6Z6A4_ORYSJ, Q6Z7U2_ORYSJ, Q84Z95_ORYSJ
Mixed, incl. Protein OCTOPUS-like, and Sulfation: A0A0N7KFT6, PSK1, Q0IQU2_ORYSJ, Q2QNJ0_ORYSJ, Q5N7A8_ORYSJ, Q7EZD4_ORYSJ
Mostly uncharacterized, incl. BZR family, and Domain of unknown function (DUF4666): A0A0N7KKB8, A0A0P0WJI2, A0A0P0Y3K9, B7F931_ORYSJ, ycf68-1, Q0DBK3_ORYSJ, Q2QNU4_ORYSJ, Q2R2L4_ORYSJ, Q2R3K8_ORYSJ, Q2R3L3_ORYSJ, Q2R3M3_ORYSJ, ycf76-A, ycf73-A, Q5JMB8_ORYSJ, Q5Z7F9_ORYSJ, Q5Z7G1_ORYSJ, Q5Z9C8_ORYSJ, Q5Z9D9_ORYSJ, G1L2, Q65X09_ORYSJ, Q65XD1_ORYSJ, Q69XI7_ORYSJ, Q69XK9_ORYSJ, BZR4, Q75I50_ORYSJ, prx51
Mostly uncharacterized, incl. Domain of unknown function (DUF4666), and Response to zinc ion: A0A0N7KKB8, A0A0P0WJI2, A0A0P0Y3K9, B7F931_ORYSJ, Q0DBK3_ORYSJ, Q2QNU4_ORYSJ, Q2R2L4_ORYSJ, Q2R3M3_ORYSJ, Q5JMB8_ORYSJ, Q5Z7F9_ORYSJ, Q5Z7G1_ORYSJ, Q5Z9C8_ORYSJ, Q5Z9D9_ORYSJ, Q65X09_ORYSJ, Q65XD1_ORYSJ, Q69XI7_ORYSJ, Q69XK9_ORYSJ
Mixed, incl. Non-membrane spanning protein tyrosine kinase activity, and Phosphatidylethanolamine-binding, conserved site: A0A0P0WJI2, A0A0P0Y3K9, Q2QNU4_ORYSJ, Q5Z9C8_ORYSJ, Q5Z9D9_ORYSJ
Mixed, incl. Domain of unknown function (DUF4666), and Domain of unknown function DUF4005: B7F931_ORYSJ, Q0DBK3_ORYSJ, Q5JMB8_ORYSJ, Q65XD1_ORYSJ, Q69XK9_ORYSJ
Mixed, incl. Armadillo, and Receptor: ycf68-1, Q2R3K8_ORYSJ, Q2R3L3_ORYSJ, ycf76-A, ycf73-A
Mixed, incl. Allergen, and Protein storage vacuole: A0A0P0V8F8, A0A0P0VH21, A0A0P0VIM4, A0A0P0VUB4, RAG2, Q69Y21_ORYSJ, Q6L4U7_ORYSJ, GLB63_ORYSJ, CUCIN_ORYSJ, PLP3, Q8RVC2_ORYSJ
Allergen, and Protein storage vacuole: A0A0P0V8F8, A0A0P0VH21, RAG2, GLB63_ORYSJ, CUCIN_ORYSJ
Mixed, incl. DCD domain-containing protein NRP-like, and Peptidase S8, subtilisin, Asp-active site: A0A0P0VUB4, Q69Y21_ORYSJ, Q6L4U7_ORYSJ, PLP3, Q8RVC2_ORYSJ
Mixed, incl. Telomere length regulation protein, and DM13 domain: A0A0P0V4X4, A0A0P0VL25, A0A0P0VLG4, A0A0P0W3C8, A0A0P0WEY9, A0A0P0WZH6, A0A0P0XQC4, A0A0P0Y7A6, A3C1F1_ORYSJ, Q0D7S9_ORYSJ, Q0JAI8_ORYSJ, Q5SN65_ORYSJ, Q5VPL8_ORYSJ, Q5VRG8_ORYSJ, Q650W4_ORYSJ, Q67TK8_ORYSJ, Q69L95_ORYSJ, Q6H5G6_ORYSJ, Q6K1U1_ORYSJ, Q6Z6E3_ORYSJ, Q6ZDZ0_ORYSJ, Q7XQ04_ORYSJ, P0446G09.144
Mixed, incl. Telomere length regulation protein, and DM13 domain: A0A0P0VLG4, A0A0P0W3C8, A0A0P0WEY9, A0A0P0WZH6, A0A0P0Y7A6, A3C1F1_ORYSJ, Q0JAI8_ORYSJ, Q5VPL8_ORYSJ, Q650W4_ORYSJ, Q67TK8_ORYSJ, Q69L95_ORYSJ, Q6H5G6_ORYSJ, Q6K1U1_ORYSJ, Q6Z6E3_ORYSJ, Q6ZDZ0_ORYSJ
Mixed, incl. Telomere length regulation protein, and DM13 domain: A0A0P0VLG4, A0A0P0W3C8, A0A0P0WZH6, A0A0P0Y7A6, Q650W4_ORYSJ, Q67TK8_ORYSJ, Q69L95_ORYSJ, Q6H5G6_ORYSJ, Q6K1U1_ORYSJ, Q6Z6E3_ORYSJ
Telomere length regulation protein, and DM13 domain: A0A0P0VLG4, A0A0P0W3C8, A0A0P0WZH6, Q67TK8_ORYSJ, Q6K1U1_ORYSJ
Mixed, incl. CorA-like Mg2+ transporter protein, and Putative nucleotide-diphospho-sugar transferase At1g28695/At4g15970-like: A0A0P0V4X4, A0A0P0XQC4, Q0D7S9_ORYSJ, Q5SN65_ORYSJ, Q7XQ04_ORYSJ, P0446G09.144
Mostly uncharacterized, incl. CASP-like protein 5, and Mannose type O-glycan biosynthesis: A0A0N7KTM8, A0A0P0VZ16, Q0ILL8_ORYSJ, Q0IYV3_ORYSJ, Q10QM8_ORYSJ, Q10QU5_ORYSJ, Q2QLL4_ORYSJ, AP2D4, Q5JK16_ORYSJ, P0005H10.13, IRX9L, Q69NA5_ORYSJ, Q7X766_ORYSJ, TIP2-1, Q7XLG6_ORYSJ, AAA1, P0617C02.103, Q943S3_ORYSJ, Q9FW80_ORYSJ
Mixed, incl. Ligated ion channel L-glutamate- and glycine-binding site, and Ethylene-responsive transcription factor: A0A0N7KTM8, A0A0P0VZ16, Q10QU5_ORYSJ, Q2QLL4_ORYSJ, AP2D4, Q5JK16_ORYSJ, Q69NA5_ORYSJ, Q7X766_ORYSJ, TIP2-1, Q7XLG6_ORYSJ, AAA1, P0617C02.103, Q9FW80_ORYSJ
Mixed, incl. Nodulin-like, and NADPH-hemoprotein reductase activity: A0A0P0VZ16, Q2QLL4_ORYSJ, AP2D4, Q5JK16_ORYSJ, Q9FW80_ORYSJ
Mixed, incl. Ethylene-responsive transcription factor, and Water channel activity: A0A0N7KTM8, Q10QU5_ORYSJ, Q7X766_ORYSJ, TIP2-1, Q7XLG6_ORYSJ, P0617C02.103
Mixed, incl. CASP-like protein 5, and Mannose type O-glycan biosynthesis: Q0ILL8_ORYSJ, Q0IYV3_ORYSJ, Q10QM8_ORYSJ, P0005H10.13, IRX9L, Q943S3_ORYSJ
Mostly uncharacterized, incl. Choline transport, and Glycoside hydrolase family 1, active site: A0A0N7KTD4, A0A0P0V9U4, A0A0P0V9V0, A0A0P0V9Y9, A0A0P0WGJ2, A0A0P0XMA0, A0A0P0XMF6, A0A0P0XXK4, A0A0P0Y5F3, A0A0P0Y5G8, A0A0P0Y5J6, BGLU29, B7EM10_ORYSJ, Q0J0L8_ORYSJ, Q0J286_ORYSJ, Q0JI48_ORYSJ, Q2R2P4_ORYSJ, Q69KN5_ORYSJ, Q6H4F1_ORYSJ, Q6H4I5_ORYSJ, Q7FAN9_ORYSJ, Q7XPW6_ORYSJ, Q7XPX3_ORYSJ, Q8LRC7_ORYSJ, Q8S1J1_ORYSJ, Q8S5X8_ORYSJ
Mostly uncharacterized, incl. Choline transport, and Protein PIN-LIKES 1/3/4/5/7: A0A0P0WGJ2, A0A0P0XMA0, A0A0P0XMF6, B7EM10_ORYSJ, Q0J0L8_ORYSJ, Q0J286_ORYSJ, Q6H4F1_ORYSJ, Q6H4I5_ORYSJ, Q7FAN9_ORYSJ, Q7XPW6_ORYSJ, Q7XPX3_ORYSJ
Mixed, incl. Protein PIN-LIKES 1/3/4/5/7, and Protein spinster-like: A0A0P0XMA0, A0A0P0XMF6, B7EM10_ORYSJ, Q0J0L8_ORYSJ, Q6H4F1_ORYSJ, Q6H4I5_ORYSJ
Mostly uncharacterized, incl. Nodulation, and Armadillo/beta-catenin-like repeat: A0A0N7KTD4, A0A0P0V9U4, A0A0P0V9V0, A0A0P0V9Y9, A0A0P0XXK4, A0A0P0Y5F3, A0A0P0Y5G8, A0A0P0Y5J6, Q0JI48_ORYSJ, Q2R2P4_ORYSJ, Q8LRC7_ORYSJ, Q8S5X8_ORYSJ
Mixed, incl. Armadillo/beta-catenin-like repeat, and Epidermal patterning factor proteins: A0A0P0V9U4, A0A0P0V9V0, A0A0P0V9Y9, Q0JI48_ORYSJ, Q8LRC7_ORYSJ
Mixed, incl. Propanoate metabolism, and Butanoate metabolism: A0A0P0W4Z8, A0A0P0WAB9, A0A0P0WBL6, A0A0P0WMZ2, A0A0P0WN18, A0A0P0WW94, A0A0P0XDL4, A0A0P0XLK7, A0A0P0XLW3, A0A0P0Y838, A3ADI5_ORYSJ, B7EBJ6_ORYSJ, B7F9R1_ORYSJ, B7FA23_ORYSJ, ACC2, B9G0L3_ORYSJ, Q0DCC7_ORYSJ, Q0DKM2_ORYSJ, Q0IZQ6_ORYSJ, Q0J5L9_ORYSJ, Q0JNR8_ORYSJ, Q10MF8_ORYSJ, Q10MK9_ORYSJ, Q10T55_ORYSJ, MCCA, Q2QMH0_ORYSJ, Q2QPD5_ORYSJ, Q2R122_ORYSJ, Q2R1G8_ORYSJ, Q5JMS7_ORYSJ, Q5ZEL4_ORYSJ, Q60E84_ORYSJ, Q64MA9_ORYSJ, Q67IU4_ORYSJ, Q69TW4_ORYSJ, Q69XR7_ORYSJ, Q69Y57_ORYSJ, Q6AUH8_ORYSJ, Q6H400_ORYSJ, Q6H798_ORYSJ, Q6H7I3_ORYSJ, Q6K3Z3_ORYSJ, Q6Z316_ORYSJ, Q6ZAE1_ORYSJ, Q6ZBH5_ORYSJ, P0618H09.20-1, OsJ_16966, Q75IR2_ORYSJ, Q75K38_ORYSJ, Q84P96_ORYSJ, Q8H5F0_ORYSJ, Q8LR33_ORYSJ, Q8S1G9_ORYSJ, ACC1-2, MFP, Q94CN1_ORYSJ, Q94LR9_ORYSJ, Q9ASK5_ORYSJ
Mixed, incl. Fatty acid beta-oxidation, and Beta oxidation of butanoyl-CoA to acetyl-CoA: A0A0P0W4Z8, A0A0P0WBL6, A0A0P0WMZ2, A0A0P0WN18, A0A0P0WW94, A0A0P0XDL4, A0A0P0XLK7, A0A0P0Y838, A3ADI5_ORYSJ, B7EBJ6_ORYSJ, B7F9R1_ORYSJ, B9G0L3_ORYSJ, Q0DCC7_ORYSJ, Q0DKM2_ORYSJ, Q0J5L9_ORYSJ, Q0JNR8_ORYSJ, Q10MF8_ORYSJ, MCCA, Q2QPD5_ORYSJ, Q2R122_ORYSJ, Q2R1G8_ORYSJ, Q5JMS7_ORYSJ, Q5ZEL4_ORYSJ, Q60E84_ORYSJ, Q64MA9_ORYSJ, Q67IU4_ORYSJ, Q69TW4_ORYSJ, Q69XR7_ORYSJ, Q69Y57_ORYSJ, Q6AUH8_ORYSJ, Q6H7I3_ORYSJ, Q6K3Z3_ORYSJ, Q6Z316_ORYSJ, Q6ZAE1_ORYSJ, Q6ZBH5_ORYSJ, P0618H09.20-1, OsJ_16966, Q75IR2_ORYSJ, Q75K38_ORYSJ, Q84P96_ORYSJ, Q8LR33_ORYSJ, Q8S1G9_ORYSJ, MFP, Q94CN1_ORYSJ, Q94LR9_ORYSJ, Q9ASK5_ORYSJ
Mixed, incl. Fatty acid beta-oxidation, and Beta oxidation of butanoyl-CoA to acetyl-CoA: A0A0P0W4Z8, A0A0P0WN18, A0A0P0WW94, A0A0P0XLK7, A3ADI5_ORYSJ, B7EBJ6_ORYSJ, B7F9R1_ORYSJ, B9G0L3_ORYSJ, Q0DCC7_ORYSJ, Q0DKM2_ORYSJ, Q0J5L9_ORYSJ, Q0JNR8_ORYSJ, Q10MF8_ORYSJ, MCCA, Q2QPD5_ORYSJ, Q2R122_ORYSJ, Q2R1G8_ORYSJ, Q5JMS7_ORYSJ, Q5ZEL4_ORYSJ, Q60E84_ORYSJ, Q64MA9_ORYSJ, Q67IU4_ORYSJ, Q69TW4_ORYSJ, Q69XR7_ORYSJ, Q69Y57_ORYSJ, Q6H7I3_ORYSJ, Q6K3Z3_ORYSJ, Q6Z316_ORYSJ, Q6ZBH5_ORYSJ, P0618H09.20-1, OsJ_16966, Q75IR2_ORYSJ, Q75K38_ORYSJ, Q84P96_ORYSJ, Q8LR33_ORYSJ, Q8S1G9_ORYSJ, MFP, Q94CN1_ORYSJ, Q94LR9_ORYSJ, Q9ASK5_ORYSJ
Mixed, incl. Acyl-CoA dehydrogenase/oxidase C-terminal, and Enoyl-CoA hydratase/isomerase: A0A0P0W4Z8, A0A0P0WW94, A0A0P0XLK7, B7EBJ6_ORYSJ, B7F9R1_ORYSJ, B9G0L3_ORYSJ, Q0DCC7_ORYSJ, Q0J5L9_ORYSJ, Q10MF8_ORYSJ, MCCA, Q2QPD5_ORYSJ, Q2R122_ORYSJ, Q2R1G8_ORYSJ, Q5ZEL4_ORYSJ, Q60E84_ORYSJ, Q67IU4_ORYSJ, Q69TW4_ORYSJ, Q69XR7_ORYSJ, Q69Y57_ORYSJ, Q6Z316_ORYSJ, P0618H09.20-1, OsJ_16966, Q75IR2_ORYSJ, Q75K38_ORYSJ, Q8LR33_ORYSJ, MFP, Q94CN1_ORYSJ
Acyl-CoA dehydrogenase/oxidase C-terminal, and Enoyl-CoA hydratase/isomerase, conserved site: A0A0P0WW94, B7F9R1_ORYSJ, B9G0L3_ORYSJ, Q0DCC7_ORYSJ, Q0J5L9_ORYSJ, Q10MF8_ORYSJ, MCCA, Q2R122_ORYSJ, Q2R1G8_ORYSJ, Q5ZEL4_ORYSJ, Q60E84_ORYSJ, Q67IU4_ORYSJ, Q69TW4_ORYSJ, Q69XR7_ORYSJ, Q69Y57_ORYSJ, P0618H09.20-1, OsJ_16966, Q75IR2_ORYSJ, MFP, Q94CN1_ORYSJ
Acyl-CoA dehydrogenase/oxidase C-terminal, and Enoyl-CoA hydratase/isomerase, conserved site: B7F9R1_ORYSJ, Q0DCC7_ORYSJ, Q0J5L9_ORYSJ, Q10MF8_ORYSJ, MCCA, Q2R1G8_ORYSJ, Q5ZEL4_ORYSJ, Q60E84_ORYSJ, Q69XR7_ORYSJ, P0618H09.20-1, OsJ_16966, MFP, Q94CN1_ORYSJ
Acyl-CoA oxidase, and 3-hydroxyacyl-CoA dehydrogenase, C-terminal domain: Q10MF8_ORYSJ, Q2R1G8_ORYSJ, Q69XR7_ORYSJ, P0618H09.20-1, MFP, Q94CN1_ORYSJ
Synthesis and degradation of ketone bodies, and Phenylacetate catabolic process: A3ADI5_ORYSJ, Q0DKM2_ORYSJ, Q0JNR8_ORYSJ, Q64MA9_ORYSJ, Q6H7I3_ORYSJ, Q6K3Z3_ORYSJ, Q6ZBH5_ORYSJ, Q84P96_ORYSJ, Q8S1G9_ORYSJ, Q94LR9_ORYSJ, Q9ASK5_ORYSJ
Thiolase, acyl-enzyme intermediate active site, and hydroxymethylglutaryl-CoA synthase activity: A3ADI5_ORYSJ, Q64MA9_ORYSJ, Q84P96_ORYSJ, Q8S1G9_ORYSJ, Q94LR9_ORYSJ, Q9ASK5_ORYSJ
Acetate metabolic process, and Carnitine metabolism: A0A0P0WAB9, B7FA23_ORYSJ, ACC2, Q10MK9_ORYSJ, Q6H798_ORYSJ, ACC1-2
Valine catabolic process: A0A0P0Y8U1, Q0DFX0_ORYSJ, Q336U0_ORYSJ, Q53NG8_ORYSJ, Q5JMX9_ORYSJ, Q653U8_ORYSJ, Q69UF2_ORYSJ, Q6Z4E4_ORYSJ, Q8LQ70_ORYSJ, Aldh2b
Valine catabolic process: A0A0P0Y8U1, Q0DFX0_ORYSJ, Q5JMX9_ORYSJ, Q653U8_ORYSJ, Q69UF2_ORYSJ
Catalase activity, and SCP2 sterol-binding domain: CATB, CATA, Q0IZW8_ORYSJ, CATC, Q5ZBK3_ORYSJ, Q8H631_ORYSJ
